phaeogem Laminaria digitata MALE: 1,3-propanediol biosynthesis (engineered)
Organism: Laminaria digitata
6 reactions and 84 genes.

1. hexokinase (GLUCOKIN-RXN)
   D-glucopyranose + ATP => D-glucopyranose 6-phosphate + ADP + H+  (cytosol)
   Genes: (L_digitata_M_contig131474_1_1 and L_digitata_M_contig90783_1_1 and L_digitata_M_contig33496_1_1 and L_digitata_M_contig148396_1_1) or (L_digitata_M_contig23390_1_1) or (L_digitata_M_contig33496_1_1) or (L_digitata_M_contig70517_1_1) or (L_digitata_M_contig24150_1_1) or (L_digitata_M_contig74651_2_1 and L_digitata_M_contig23180_1_1) or (L_digitata_M_contig3802_3_1) or (L_digitata_M_contig74651_2_1) or (L_digitata_M_contig131474_1_1 and L_digitata_M_contig90783_1_1 and L_digitata_M_contig148396_1_1) or (L_digitata_M_contig151560_1_1) or (L_digitata_M_contig131474_1_1) or (L_digitata_M_contig23180_1_1)

2. beta-D-Glucose 6-phosphate ketol-isomerase (PGLUCISOM-RXN)
   α-D-glucose 6-phosphate <=> β-D-fructofuranose 6-phosphate  (cytosol)
   Genes: (L_digitata_M_contig21665_1_1 and L_digitata_M_contig16359_1_1) or (L_digitata_M_contig37106_1_1 and L_digitata_M_contig74295_1_1 and L_digitata_M_contig19639_1_1) or (L_digitata_M_contig73969_1_1 and L_digitata_M_contig64905_1_1 and L_digitata_M_contig40960_1_1 and L_digitata_M_contig72709_1_1 and L_digitata_M_contig76389_1_1 and L_digitata_M_contig15999_4_1 and L_digitata_M_contig60214_1_1) or (L_digitata_M_contig37106_1_1 and L_digitata_M_contig3109_4_2 and L_digitata_M_contig74295_1_1 and L_digitata_M_contig19639_1_1) or (L_digitata_M_contig72709_1_1) or (L_digitata_M_contig40960_1_1 and L_digitata_M_contig15999_4_1) or (L_digitata_M_contig16359_1_1) or (L_digitata_M_contig40960_1_1) or (L_digitata_M_contig64905_1_1) or (L_digitata_M_contig15999_4_1) or (L_digitata_M_contig3109_4_2) or (L_digitata_M_contig21665_1_1) or (L_digitata_M_contig73969_1_1) or (L_digitata_M_contig19639_1_1) or (L_digitata_M_contig136575_1_1) or (L_digitata_M_contig116015_2_1) or (L_digitata_M_contig73969_1_1 and L_digitata_M_contig76389_1_1)

3. 6-phosphofructokinase (6PFRUCTPHOS-RXN)
   ATP + β-D-fructofuranose 6-phosphate => H+ + ADP + β-D-fructofuranose 1,6-bisphosphate  (cytosol)
   Genes: (L_digitata_M_contig9653_4_1) or (L_digitata_M_contig37901_1_1) or (L_digitata_M_contig41681_1_2) or (L_digitata_M_contig10601_1_1 and L_digitata_M_contig37901_1_1 and L_digitata_M_contig66037_1_1) or (L_digitata_M_contig70942_2_1) or (L_digitata_M_contig89997_1_1) or (L_digitata_M_contig66037_1_1) or (L_digitata_M_contig27147_2_1 and L_digitata_M_contig20921_1_1 and L_digitata_M_contig5249_1_1 and L_digitata_M_contig35141_1_1 and L_digitata_M_contig81240_1_1 and L_digitata_M_contig27147_1_1) or (L_digitata_M_contig10601_1_1 and L_digitata_M_contig37901_1_1) or (L_digitata_M_contig27147_2_1 and L_digitata_M_contig20921_1_1 and L_digitata_M_contig5249_1_1 and L_digitata_M_contig35141_1_1 and L_digitata_M_contig81240_1_1) or (L_digitata_M_contig99528_2_1) or (L_digitata_M_contig8124_2_1) or (L_digitata_M_contig117964_1_1) or (L_digitata_M_contig51076_1_1)

4. 1,6-Diphosphofructose aldolase (F16ALDOLASE-RXN)
   β-D-fructofuranose 1,6-bisphosphate <=> D-glyceraldehyde 3-phosphate + glycerone phosphate  (cytosol)
   Genes: (L_digitata_M_contig2220_6_1) or (L_digitata_M_contig20458_1_1) or (L_digitata_M_contig213_4_1) or (L_digitata_M_contig2532_1_1) or (L_digitata_M_contig62117_2_1) or (L_digitata_M_contig2874_1_2) or (L_digitata_M_contig46856_1_1 and L_digitata_M_contig111619_2_1 and L_digitata_M_contig35488_1_1 and L_digitata_M_contig72582_1_1 and L_digitata_M_contig121099_1_1 and L_digitata_M_contig22337_1_1) or (L_digitata_M_contig3137_1_2) or (L_digitata_M_contig2220_3_1) or (L_digitata_M_contig22333_1_1) or (L_digitata_M_contig19946_1_1 and L_digitata_M_contig90347_1_1) or (L_digitata_M_contig32976_1_1) or (L_digitata_M_contig32976_1_1 and L_digitata_M_contig19946_1_1 and L_digitata_M_contig90347_1_1) or (L_digitata_M_contig2220_3_1 and L_digitata_M_contig2220_6_1) or (L_digitata_M_contig93499_1_1) or (L_digitata_M_contig62117_2_1 and L_digitata_M_contig71144_1_1) or (L_digitata_M_contig46856_1_1 and L_digitata_M_contig111619_2_1 and L_digitata_M_contig35488_1_1 and L_digitata_M_contig72582_1_1 and L_digitata_M_contig121099_1_1) or (L_digitata_M_contig90347_1_1) or (L_digitata_M_contig80901_3_1 and L_digitata_M_contig123301_2_1) or (L_digitata_M_contig24243_1_1 and L_digitata_M_contig75933_1_1) or (L_digitata_M_contig22337_1_1) or (L_digitata_M_contig103864_1_1)

5. sn-Glycerol-3-phosphate:NAD+ 2-oxidoreductase (1.1.1.8-RXN)
   glycerone phosphate + NADH + H+ => NAD+ + sn-glycerol 3-phosphate  (cytosol)
   Genes: (L_digitata_M_contig13148_1_1 and L_digitata_M_contig2583_1_1) or (L_digitata_M_contig3491_3_1) or (L_digitata_M_contig15976_1_1) or (L_digitata_M_contig91528_1_1) or (L_digitata_M_contig28820_1_1) or (L_digitata_M_contig35789_1_1) or (L_digitata_M_contig2583_1_1) or (L_digitata_M_contig21759_2_1) or (L_digitata_M_contig3491_3_1 and L_digitata_M_contig35789_1_1 and L_digitata_M_contig35106_2_1) or (L_digitata_M_contig3491_3_1 and L_digitata_M_contig35789_1_1) or (L_digitata_M_contig90500_1_1) or (L_digitata_M_contig93300_1_1) or (L_digitata_M_contig125498_1_1 and L_digitata_M_contig93300_1_1) or (L_digitata_M_contig21759_2_1 and L_digitata_M_contig15976_1_1) or (L_digitata_M_contig97292_1_1) or (L_digitata_M_contig47275_1_1) or (L_digitata_M_contig125498_1_1 and L_digitata_M_contig91528_1_1 and L_digitata_M_contig90500_1_1 and L_digitata_M_contig93300_1_1 and L_digitata_M_contig28820_1_1 and L_digitata_M_contig70244_2_1 and L_digitata_M_contig97292_1_1) or (L_digitata_M_contig35106_2_1)

6. Glycerol-3-phosphate phosphohydrolase (RXN-14965)
   sn-glycerol 3-phosphate + H2O => glycerol + phosphate  (cytosol)
   Genes: L_digitata_M_contig7433_4_1

Genes: L_digitata_M_contig13148_1_1, L_digitata_M_contig2583_1_1, L_digitata_M_contig3491_3_1, L_digitata_M_contig15976_1_1, L_digitata_M_contig91528_1_1, L_digitata_M_contig28820_1_1, L_digitata_M_contig35789_1_1, L_digitata_M_contig21759_2_1, L_digitata_M_contig35106_2_1, L_digitata_M_contig90500_1_1, L_digitata_M_contig93300_1_1, L_digitata_M_contig125498_1_1, L_digitata_M_contig97292_1_1, L_digitata_M_contig47275_1_1, L_digitata_M_contig70244_2_1, L_digitata_M_contig9653_4_1, L_digitata_M_contig37901_1_1, L_digitata_M_contig41681_1_2, L_digitata_M_contig10601_1_1, L_digitata_M_contig66037_1_1, L_digitata_M_contig70942_2_1, L_digitata_M_contig89997_1_1, L_digitata_M_contig27147_2_1, L_digitata_M_contig20921_1_1, L_digitata_M_contig5249_1_1, L_digitata_M_contig35141_1_1, L_digitata_M_contig81240_1_1, L_digitata_M_contig27147_1_1, L_digitata_M_contig99528_2_1, L_digitata_M_contig8124_2_1, L_digitata_M_contig117964_1_1, L_digitata_M_contig51076_1_1, L_digitata_M_contig2220_6_1, L_digitata_M_contig20458_1_1, L_digitata_M_contig213_4_1, L_digitata_M_contig2532_1_1, L_digitata_M_contig62117_2_1, L_digitata_M_contig2874_1_2, L_digitata_M_contig46856_1_1, L_digitata_M_contig111619_2_1, L_digitata_M_contig35488_1_1, L_digitata_M_contig72582_1_1, L_digitata_M_contig121099_1_1, L_digitata_M_contig22337_1_1, L_digitata_M_contig3137_1_2, L_digitata_M_contig2220_3_1, L_digitata_M_contig22333_1_1, L_digitata_M_contig19946_1_1, L_digitata_M_contig90347_1_1, L_digitata_M_contig32976_1_1, L_digitata_M_contig93499_1_1, L_digitata_M_contig71144_1_1, L_digitata_M_contig80901_3_1, L_digitata_M_contig123301_2_1, L_digitata_M_contig24243_1_1, L_digitata_M_contig75933_1_1, L_digitata_M_contig103864_1_1, L_digitata_M_contig131474_1_1, L_digitata_M_contig90783_1_1, L_digitata_M_contig33496_1_1, L_digitata_M_contig148396_1_1, L_digitata_M_contig23390_1_1, L_digitata_M_contig70517_1_1, L_digitata_M_contig24150_1_1, L_digitata_M_contig74651_2_1, L_digitata_M_contig23180_1_1, L_digitata_M_contig3802_3_1, L_digitata_M_contig151560_1_1, L_digitata_M_contig21665_1_1, L_digitata_M_contig16359_1_1, L_digitata_M_contig37106_1_1, L_digitata_M_contig74295_1_1, L_digitata_M_contig19639_1_1, L_digitata_M_contig73969_1_1, L_digitata_M_contig64905_1_1, L_digitata_M_contig40960_1_1, L_digitata_M_contig72709_1_1, L_digitata_M_contig76389_1_1, L_digitata_M_contig15999_4_1, L_digitata_M_contig60214_1_1, L_digitata_M_contig3109_4_2, L_digitata_M_contig136575_1_1, L_digitata_M_contig116015_2_1, L_digitata_M_contig7433_4_1